# Monobactam biosynthesis - Candidatus Thiothrix anitrata
KEGG pathway tani00261
Organism: Candidatus Thiothrix anitrata (Prokaryotes > Bacteria > other Gammaproteobacteria > Thiothrix)
Derived from the reference map by orthology, which does not show that the pathway is active here.
Class: Metabolism > Biosynthesis of other secondary metabolites

[Reactions]
  L-Aspartate => 4-Phospho-L-aspartate. ATP + L-Aspartate <=> ADP + 4-Phospho-L-aspartate (R00480, EC 2.7.2.4). Catalysed by aspartate kinase: J8380_16925.
  Sulfate => Adenylyl sulfate. ATP + Sulfate <=> Diphosphate + Adenylyl sulfate (R00529, EC 2.7.7.4). Catalysed by sulfate adenylyltransferase: sat (J8380_05590).
  Pyruvate + L-Aspartate 4-semialdehyde => (2S,4S)-4-Hydroxy-2,3,4,5-tetrahydrodipicolinate. L-Aspartate 4-semialdehyde + Pyruvate <=> (2S,4S)-4-Hydroxy-2,3,4,5-tetrahydrodipicolinate + H2O (R10147, EC 4.3.3.7). Catalysed by 4-hydroxy-tetrahydrodipicolinate synthase: J8380_02760.
  (2S,4S)-4-Hydroxy-2,3,4,5-tetrahydrodipicolinate => 2,3,4,5-Tetrahydrodipicolinate. 2,3,4,5-Tetrahydrodipicolinate + NAD+ + H2O <=> (2S,4S)-4-Hydroxy-2,3,4,5-tetrahydrodipicolinate + NADH + H+ (R04198, EC 1.17.1.8). Catalysed by 4-hydroxy-tetrahydrodipicolinate reductase: dapB (J8380_16280).
  (2S,4S)-4-Hydroxy-2,3,4,5-tetrahydrodipicolinate => 2,3,4,5-Tetrahydrodipicolinate. 2,3,4,5-Tetrahydrodipicolinate + NADP+ + H2O <=> (2S,4S)-4-Hydroxy-2,3,4,5-tetrahydrodipicolinate + NADPH + H+ (R04199, EC 1.17.1.8). Catalysed by 4-hydroxy-tetrahydrodipicolinate reductase: dapB.

[Other genes on the map]
  asd (J8380_08930): aspartate-semialdehyde dehydrogenase [K00133; EC 1.2.1.11]
  J8380_17350: aspartate-semialdehyde dehydrogenase [K00133; EC 1.2.1.11]
